Exchange and demand reactions in Lactobacillus harbinensis DSM 16991
Subsystem of EMBL GEMs Lactobacillus harbinensis DSM 16991, a genome-scale metabolic model of Lactobacillus harbinensis DSM 16991. It holds 145 reactions.

Boundary reactions, extracellular space, both ways: (R)-Propane-1,2-diol; D-Glucose; H2O; 2',3'-Cyclic AMP; 2',3'-Cyclic CMP; 2',3'-Cyclic GMP; 2',3'-Cyclic UMP; Meso-2,6-Diaminoheptanedioate; 2-Dehydro-D-gluconate; H+; 2 Hydroxymethyl phenol; L-Leucine; 3'-AMP; 3'-cmp; 3'-GMP; 3'-UMP; Chloride; Dextrin; L-Arabinose; L Arabinitol; Acetaldehyde; Choline; Phosphate; Riboflavin; Adenosine; Ammonium; Adenine; D-Alanyl-D-alanine; L-Asparagine; D-Alanine; L-Glutamine; Glycine; L-Serine; L-Threonine; L-Arginine; Cys-Gly; Maltose; D Arabinose; Fe3+; Arbutin; L-Lysine; Ornithine; L-Phenylalanine; Potassium; L-Proline; Cellobiose; Methanol; Alpha Methyl D glucoside; Beta Methylglucoside; Butyrate (n-C4:0); Benzyl alcohol; Benzoate; Calcium; Choline sulfate; Citrate; Magnesium; Mn2+; Co2+; Zinc; Succinate; Cold adapted KDO(2)-lipid (A); CO2; Coenzyme A; L-Carnitine; Cu2+; Cu+; O2; L-Glutamate; Cytidine; Diacetyl; Deoxyribose; D-Serine; D-Galacturonate; Ethanolamine; Fe2+; Folate; D-Fructose; L-Fucose; Galactitol; Reduced glutathione; D-Gluconate; D Gluconate; Beta-1,3/1,4-glucan (Barley, n=6, Glc beta1->3,4 Glc); Beta-1,3/1,4-glucan (Barley, n=4, Glc beta1->3,4 Glc); Glycerol 3-phosphate; D-Glyceraldehyde; Glycine betaine; Glycerol; Guanosine; Oxidized glutathione; Hydrogen peroxide; Guanine; Hydrogen sulfide; L-Histidine; 4-Hydroxyphenylacetate; Hydroquinone; Hypoxanthine; L-Isoleucine; Indole; Myo-Inositol; Alpha L Arabinan; Lactose; Laminaribiose; Maltoheptaose; Two linked disacharide pentapeptide murein units (uncrosslinked, middle of chain); Two disacharide linked murein units, pentapeptide crosslinked tetrapeptide (A2pm->D-ala) (middle of chain); Two disacharide linked murein units, pentapeptide corsslinked tripeptide (A2pm->A2pm) (middle of chain); Three linked disacharide pentapeptide murein units (uncrosslinked, middle of chain); Three disacharide linked murein units (pentapeptide crosslinked tetrapeptide (A2pm->D-ala) tetrapeptide corsslinked tetrapeptide (A2pm->D-ala)) (middle of chain); Melibiose; Undecaprenyl-diphospho-N-acetylmuramoyl-(N-acetylglucosamine)-L-ala-D-glu-meso-2,6-diaminopimeloyl-D-ala-D-ala; Undecaprenyl diphosphate; NMN; Nicotinamide; Uridine; Phthiocerol dimycocerosate A (Mtb); (R)-Pantothenate; O-Phospho-L-serine; Putrescine; Pyruvate; Sulfate; Urate; L-Valine; Raffinose; Spermidine; Urea; D-Ribose; Salmochelin-S4-Fe-III; Salmochelin-S4; Salicin; D-Sorbitol; Shikimate; Sulfur; Sucrose; Sulfoacetate; Tetrathionate; Thiamin; Trimethylamine; Trimethylamine N-oxide; Undecaprenyl phosphate; Uracil; Xanthine.
Boundary reactions, cytosol, leaves the system: 5'-deoxyribose; Lipoate (protein bound); (2R,4S)-2-methyl-2,3,3,4-tetrahydroxytetrahydrofuran.